MapMan bin: Protein translocation > nucleus > nucleocytoplasmic transport > nuclear pore complex (NPC) > inner ring > scaffold nucleoporin (CPR5)
Species: Aquilegia oxysepala
Database: MapMan bin assignment (PLAZA 5.0)
Identifier: 23.5.1.1.2.4
Parent bin: Protein translocation > nucleus > nucleocytoplasmic transport > nuclear pore complex (NPC) > inner ring

Genes assigned to this bin (1):
- Aqoxy5G01985_Aqoxy5G01986
